Organism: Chenopodium quinoa
Source: MapMan bin assignment (MapMan store resource 546)

Genes assigned to this bin (6):
aur62025755-ra, aur62040250-ra, aur62001253-ra, aur62003996-ra, aur62023756-ra, aur62002432-ra

MapMan bin: Protein homeostasis > ubiquitin-proteasome system > ubiquitin-fold protein conjugation > Cullin-based ubiquitylation complexes > CUL3-BTB E3 ubiquitin ligase complexes > BTB/POZ substrate adaptor activities > substate adaptor (BT)
Identifier: 19.2.2.8.2.2.4
Parent bin: Protein homeostasis > ubiquitin-proteasome system > ubiquitin-fold protein conjugation > Cullin-based ubiquitylation complexes > CUL3-BTB E3 ubiquitin ligase complexes > BTB/POZ substrate adaptor activities
